Fructose and mannose metabolism in Nitrosopumilus maritimus (strain SCM1)
Subsystem of Path2Models BMID000000141272, a genome-scale metabolic model of Nitrosopumilus maritimus (strain SCM1). It holds 14 reactions and 16 genes.
The model assigns no subsystems; reactions are grouped by the KEGG pathway of their KEGG reaction, so a group may be only a fragment of its pathway. Arrows are two-way because the pipeline did not curate directions.

- D-fructofuranose 1,6-bisphosphate(4-) ⇌ D-glyceraldehyde 3-phosphate + glycerone phosphate in the intracellular. D-fructose-1,6-bisphosphate D-glyceraldehyde-3-phosphate-lyase (glycerone-phosphate-forming) (EC 4.1.2.13), encoded by NMAR_RS02960 [Nmar_0553] or fbp [Nmar_1035] or MetaCyc_GI3J_575_MONOMER or MetaCyc_GI3J_1109_MONOMER. KEGG R01068, R01070.
- glycerone phosphate ⇌ D-glyceraldehyde 3-phosphate in the intracellular. D-glyceraldehyde-3-phosphate aldose-ketose-isomerase (EC 5.3.1.1), encoded by tpiA [Nmar_0950] or MetaCyc_GI3J_978_MONOMER. KEGG R01015.
- D-glyceraldehyde + glycerone phosphate ⇌ D-fructofuranose 1-phosphate(2-) in the intracellular. D-Fructose 1-phosphate D-glyceraldehyde-3-phosphate-lyase (EC 4.1.2.13), encoded by NMAR_RS02960 [Nmar_0553] or fbp [Nmar_1035] or MetaCyc_GI3J_575_MONOMER or MetaCyc_GI3J_1109_MONOMER. KEGG R02568.
- H2O + D-fructofuranose 1,6-bisphosphate(4-) ⇌ beta-D-fructofuranose 6-phosphate(2-) + phosphate in the intracellular. D-Fructose-1,6-bisphosphate 1-phosphohydrolase (EC 3.1.3.11), encoded by fbp [Nmar_1035]. KEGG R00762, R04780.
- H(+) + ADP + beta-D-fructofuranose 6-phosphate(2-) ⇌ beta-D-fructofuranose + ATP in the intracellular. ATP:D-fructose 6-phosphotransferase (EC 2.7.1.1, 2.7.1.4), encoded by NMAR_RS08440 [Nmar_1576]. KEGG R00760, R00867.
- H(+) + NADH(2-) + beta-D-fructofuranose ⇌ D-glucitol + NAD(+) in the intracellular. D-Glucitol:NAD+ 2-oxidoreductase (EC 1.1.1.12, 1.1.1.14, 1.1.1.15, 1.1.1.9), encoded by NMAR_RS05780 [Nmar_1079]. KEGG R00875.
- H2O + 2 NAD(+) + GDP-alpha-D-mannose ⇌ 3 H(+) + 2 NADH(2-) + GDP-D-mannuronate in the intracellular. GDP-D-mannose:NAD+ 6-oxidoreductase (EC 1.1.1.132), encoded by MetaCyc_GI3J_93_MONOMER. KEGG R00880.
- beta-D-fructofuranose 6-phosphate(2-) ⇌ D-mannopyranose 6-phosphate(2-) in the intracellular. D-mannose-6-phosphate aldose-ketose-isomerase (EC 5.3.1.8), encoded by NMAR_RS00860 [Nmar_0167] or MetaCyc_GI3J_168_MONOMER. KEGG R00772, R01819.
- alpha-D-mannose 1-phosphate(2-) ⇌ D-mannopyranose 6-phosphate(2-) in the intracellular. D-mannose 6-phosphate 1,6-phosphomutase (EC 5.4.2.8), encoded by glmM [Nmar_0224] or MetaCyc_GI3J_1484_MONOMER. KEGG R01818.
- H(+) + D-fructofuranose 1,6-bisphosphate(4-) + ADP ⇌ ATP + beta-D-fructofuranose 6-phosphate(2-) in the intracellular. ATP:D-fructose-6-phosphate 1-phosphotransferase (EC 2.7.1.11), encoded by fbp [Nmar_1035]. KEGG R00756, R04779.
- H(+) + D-fructofuranose 1,6-bisphosphate(4-) + phosphate ⇌ diphosphate(3-) + beta-D-fructofuranose 6-phosphate(2-) in the intracellular. diphosphate:D-fructose-6-phosphate 1-phosphotransferase (EC 2.7.1.90), encoded by fbp [Nmar_1035]. KEGG R00764, R02073.
- H(+) + GTP + alpha-D-mannose 1-phosphate(2-) ⇌ diphosphate(3-) + GDP-alpha-D-mannose in the intracellular. GTP:alpha-D-mannose-1-phosphate guanylyltransferase (EC 2.7.7.13), encoded by NMAR_RS02270 [Nmar_0424] or NMAR_RS02890 [Nmar_0541]. KEGG R00885.
- H2O + GDP-4-dehydro-6-deoxy-alpha-D-mannose(2-) ⇌ GDP-alpha-D-mannose in the intracellular. GDP-mannose 4,6-hydro-lyase (GDP-4-dehydro-6-deoxy-D-mannose-forming) (EC 4.2.1.47), encoded by NMAR_RS00775 [Nmar_0150]. KEGG R00888.
- H(+) + GDP-alpha-D-mannose + phosphate ⇌ H(+) + GDP(2-) + alpha-D-mannose 1-phosphate(2-) in the intracellular. GDP:D-mannose-1-phosphate guanylyltransferase (EC 2.7.7.22), encoded by NMAR_RS02270 [Nmar_0424] or NMAR_RS02890 [Nmar_0541]. KEGG R00883.